Iron-sulfur cluster biosynthesis in Desulfotruncus arcticus DSM 17038

Class: Cofactor biosynthesis. Proteins placed by automatic annotation (unreviewed entries).

Member: cysteine desulfurase (EC 2.8.1.7). Genes: iscS (SAMN05660649_04968, A0A1I2ZIU6)
  (sulfur carrier)-H + L-cysteine = (sulfur carrier)-SH + L-alanine [RHEA:43892]
